Malonyl-CoA biosynthesis in Spiribacter vilamensis

Class: Lipid metabolism. Proteins placed by automatic annotation (unreviewed entries).

Sub-pathway: malonyl-CoA from acetyl-CoA
Step 1 of 1: biotin carboxylase (EC 6.3.4.14). Genes: EV698_1712 (A0A4Q8D271)
  N(6)-biotinyl-L-lysyl-[protein] + hydrogencarbonate + ATP = N(6)-carboxybiotinyl-L-lysyl-[protein] + ADP + phosphate + H(+) [RHEA:13501]
Step 1 of 1: acetyl-CoA carboxytransferase (EC 2.1.3.15). Genes: accD (EV698_0224, A0A4Q8CYD5), accA (EV698_0709, A0A4Q8CZQ1)
  N(6)-carboxybiotinyl-L-lysyl-[protein] + acetyl-CoA = N(6)-biotinyl-L-lysyl-[protein] + malonyl-CoA [RHEA:54728]
